MapMan bin: Protein modification > phosphorylation > protein kinase (ULK)
Species: Hordeum vulgare
Database: MapMan bin assignment (PLAZA 5.0)
Identifier: 18.4.17
Parent bin: Protein modification > phosphorylation

Genes assigned to this bin (6):
Horvu_MOREX_4H01G505400 Horvu_MOREX_2H01G779100 Horvu_MOREX_2H01G621800 Horvu_MOREX_2H01G100300 Horvu_MOREX_3H01G235300 Horvu_MOREX_4H01G333200
